# Cytoskeleton organisation > actin and tubulin folding > Prefoldin co-chaperone complex > component PFD3

Organism: Anthoceros agrestis
Source: MapMan bin assignment (PLAZA 5.0)

Genes assigned to this bin (1):
- AagrBONN_evm.TU.Sc2ySwM_344.4436

Identifier: 20.3.2.3
Parent bin: Cytoskeleton organisation > actin and tubulin folding > Prefoldin co-chaperone complex
